One subsystem of YL32 (AGStecher/OMM12-Resource), a genome-scale metabolic model of Enterocloster clostridioformis: 4 reactions and 3 genes.

reaction | equation | compartment | EC | gene rule | PMID
lactaldehyde:NADP+ oxidoreductase | NADP + Lactaldehyde <=> H+ + NADPH + 2-Oxopropanal | cytosol | 1.1.1.283 | QQR02659_1 or QQR02731_1 or QQR02739_1 | -
(S)-Lactaldehyde:NADP+ oxidoreductase | H+ + NADPH + 2-Oxopropanal => NADP + L-Lactaldehyde | cytosol | 1.1.1.283 | QQR02659_1 or QQR02731_1 or QQR02739_1 | -
(S)-lactaldehyde:NAD+ oxidoreductase | H2O + NAD + L-Lactaldehyde => 2 H+ + NADH + L-Lactate | cytosol | 1.2.1.21 | - | -
lactaldehyde:NADP+ oxidoreductase | NADP + D-Lactaldehyde <=> H+ + NADPH + 2-Oxopropanal | cytosol | 1.1.1.283 | QQR02659_1 or QQR02731_1 or QQR02739_1 | -

Subsystem: methylglyoxal degradation V